One subsystem of 2714353.3 (emmamglass/ProbioticsAndWomensHealth), a genome-scale metabolic model of Vescimonas fastidiosa: 12 reactions and 13 genes.
The model file names no subsystems; reactions are grouped by the subsystem or pathway that their identifiers have in BiGG, VMH, KEGG or MetaCyc, so a group may be only a fragment of its pathway.
Identifiers like haer:DU502_03225 are KEGG genes, often of other species, which seem to stand in for this genome's matching genes.

- 2-Polyprenyl-6-methoxy-1,4-benzoquinone + S-Adenosyl-L-methionine <=> 2-Polyprenyl-3-methyl-6-methoxy-1,4-benzoquinone + S-Adenosyl-homocysteine + H+ in the cytosol. R08774 (EC 2.1.1.201), encoded by haer:DU502_03225.
- 2dmmq7 + S-Adenosyl-L-methionine <=> mql7 + S-Adenosyl-homocysteine + H+ in the cytosol. S-Adenosyl-L-Methione:Demethylmenaquinone Methyltransferase (EC 2.1.1.163), encoded by haer:DU502_03225.
- Demethylmenaquinol + S-Adenosyl-L-methionine <=> Menaquinol + S-Adenosyl-homocysteine + H+ in the cytosol. S-adenosyl-L-methione:demethylmenaquinol methyltransferase (EC 2.1.1.163), encoded by haer:DU502_03225.
- 2-Octaprenyl-3-methyl-5-hydroxy-6-methoxy-1,4-benzoquinone + S-Adenosyl-L-methionine <=> Ubiquinone-8 + S-Adenosyl-homocysteine + 3 H+ in the cytosol. R05614 (EC 2.1.1.64), encoded by rid:RIdsm_03964.
- 2-Octaprenyl-6-hydroxyphenol + S-Adenosyl-L-methionine <=> 2-Octaprenyl-6-methoxyphenol + S-Adenosyl-homocysteine + H+ in the cytosol. S-Adenosyl-L-Methionine:3-(All-Trans-Octaprenyl)Benzene-1,2-Diol 2-O-Methyltransferase (EC 2.1.1.222), encoded by rid:RIdsm_03964.
- 3-Polyprenylcatechol + S-Adenosyl-L-methionine <=> 2-Polyprenyl-6-methoxyphenol + S-Adenosyl-homocysteine + H+ in the cytosol. S-Adenosyl-L-Methionine:3-Polyprenylcatechol 1-O-Methyltransferase; (EC 2.1.1.-, 2.1.1.222), encoded by rid:RIdsm_03964.
- 2-Polyprenyl-3-methyl-5-hydroxy-6-methoxy-1,4-benzoquinone + S-Adenosyl-L-methionine <=> Q + S-Adenosyl-homocysteine in the cytosol. R08781 (EC 2.1.1.114, 2.1.1.64), encoded by rid:RIdsm_03964.
- NADH + H+ + mql7 <=> NAD + Menaquinol in the cytosol. Nadh:Menaquinone Oxidoreductase (EC 1.6.5.2), encoded by dat:HRM2_16600 or rme:Rmet_1130 or tom:BWR18_00805 or tye:THEYE_A0331.
- 2-Octaprenyl-6-methoxy-1,4-benzoquinone + S-Adenosyl-L-methionine => 2-Octaprenyl-3-methyl-6-methoxy-1,4-benzoquinone + S-Adenosyl-homocysteine + H+ in the cytosol. rxn03397_c (EC 2.1.1.201), encoded by haer:DU502_03225.
- Demethylphylloquinone + S-Adenosyl-L-methionine => Vitamin K1 + S-Adenosyl-homocysteine + H+ in the cytosol. rxn04674 (EC 2.1.1.163), encoded by haer:DU502_03225.
- 2-Oxoglutarate + L-Tyrosine <=> L-Glutamate + p-hydroxyphenylpyruvate in the cytosol. Tyrosine Transaminase (EC 2.6.1.1, 2.6.1.5, 2.6.1.57), encoded by ndp:E2C04_01580 or ova:OBV_25710 or mdv:C5Q96_04700 or tna:CTN_1319 or tar:TALC_00175 or mdv:C5Q96_00430.
- Chorismate <=> Isochorismate in the cytosol. Menf (EC 5.4.4.2, 5.4.99.6), encoded by obt:OPIT5_19020.

Genes: haer:DU502_03225, ndp:E2C04_01580, ova:OBV_25710, mdv:C5Q96_04700, tna:CTN_1319, tar:TALC_00175, mdv:C5Q96_00430, dat:HRM2_16600, rme:Rmet_1130, tom:BWR18_00805, tye:THEYE_A0331, obt:OPIT5_19020, rid:RIdsm_03964

Subsystem: Ubiquinone and other terpenoid-quinone biosynthesis